Organism: Enterobacillus tribolii. Proteins placed by automatic annotation (unreviewed entries).

Sub-pathway: L-cysteine from L-serine
Step 1 of 2: serine O-acetyltransferase (EC 2.3.1.30). Genes: C8D90_103252 (A0A370QUB4)
  L-serine + acetyl-CoA = O-acetyl-L-serine + CoA [RHEA:24560]
Step 2 of 2: cysteine synthase (EC 2.5.1.47). Genes: C8D90_104108 (A0A370QRU4), C8D90_104113 (A0A370QS18)
  O-acetyl-L-serine + hydrogen sulfide = L-cysteine + acetate [RHEA:14829]

Pathway: L-cysteine biosynthesis (amino-acid biosynthesis) in Enterobacillus tribolii.
